# DNA damage response > DNA repair polymerase activities > DNA polymerase lambda

Organism: Ostreococcus lucimarinus
Source: MapMan bin assignment (Mercator4 X4, Ensembl Plants 39)

Genes assigned to this bin (1):
- OSTLU_34689 (predicted protein)

Identifier: 14.4.4
Parent bin: DNA damage response > DNA repair polymerase activities
